Organism: Salvia bowleyana
Source: MapMan bin assignment (PLAZA 5.0)

Genes assigned to this bin (1):
- SalBow5G5288

MapMan bin: Cell cycle organisation > mitosis and meiosis > meiotic recombination > DNA strand exchange > RAD51c-XRCC3 accessory DSB repair heterodimer > component RAD51C
Identifier: 13.3.5.4.3.1
Parent bin: Cell cycle organisation > mitosis and meiosis > meiotic recombination > DNA strand exchange > RAD51c-XRCC3 accessory DSB repair heterodimer
